Sulfur metabolism in Pantoea vagans (strain C9-1)
Subsystem of Path2Models BMID000000141043, a genome-scale metabolic model of Pantoea vagans (strain C9-1). It holds 14 reactions and 16 genes.
The model assigns no subsystems; reactions are grouped by the KEGG pathway of their KEGG reaction, so a group may be only a fragment of its pathway. Arrows are two-way because the pipeline did not curate directions.

1. O3-acetyl-L-serine:hydrogen-sulfide 2-amino-2-carboxyethyltransferase (MNXR30965_i), EC 2.5.1.47, 2.5.1.49, 2.5.1.65, 4.2.99.8
   acetate + L-cysteine zwitterion <=> O-acetyl-L-serine zwitterion + hydrogen sulfide  (intracellular)
   Genes: Pvag_0387 or Pvag_2201 or Pvag_2208 or Pvag_pPag20157
   KEGG R00897

2. acetyl-CoA:L-serine O-acetyltransferase (MNXR4808_i), EC 2.3.1.30
   CoA + O-acetyl-L-serine zwitterion <=> acetyl-CoA(4-) + L-serine  (intracellular)
   Genes: Pvag_3170
   KEGG R00586

3. O4-succinyl-L-homoserine:hydrogen sulfide S-(3-amino-3-carboxypropyl)transferase (MNXR32404_i), EC 2.5.1.-, 2.5.1.48, 4.2.99.9
   O-succinyl-L-homoserinate(1-) + hydrogen sulfide <=> homocysteine zwitterion + succinate(2-)  (intracellular)
   Genes: Pvag_3139
   KEGG R01288

4. Taurine, 2-oxoglutarate:O2 oxidoreductase (sulfite-forming) (MNXR4987_i), EC 1.14.11.17
   CO(2) + ammonioacetaldehyde + succinate(2-) + HSO(3)(-) <=> 2-oxoglutarate + taurine + dioxygen  (intracellular)
   Genes: Pvag_2910
   KEGG R05320

5. hydrogen-sulfide:NADP+ oxidoreductase (MNXR32737_i), EC 1.8.1.2, 1.8.2.2
   3 H2O + 3 NADP(+) + hydrogen sulfide <=> 3 H(+) + 3 NADPH + HSO(3)(-)  (intracellular)
   Genes: Pvag_2454 or Pvag_2455 or Pvag_3626
   KEGG R00858

6. adenosine 3',5'-bisphosphate,sulfite:oxidized-thioredoxin oxidoreductase (3'-phosphoadenosine-5'-phosphosulfate -forming) (MNXR4102_i), EC 1.8.4.8
   H(+) + thioredoxin disulfide + adenosine 3',5'-bisphosphate + HSO(3)(-) <=> thioredoxin + 3'-phosphoadenosine-5'-phosphosulfate  (intracellular)
   Genes: Pvag_2453
   KEGG R02021

7. ATP:adenylylsulfate 3'-phosphotransferase (MNXR513_i), EC 2.7.1.25
   H(+) + 3'-phosphoadenosine-5'-phosphosulfate + ADP <=> adenosine 5'-phosphosulfate + ATP  (intracellular)
   Genes: Pvag_2447 or Pvag_2771
   KEGG R00509

8. ATP:sulfate adenylyltransferase (MNXR4764_i), EC 2.7.7.4
   H(+) + ATP + sulfate <=> diphosphate(3-) + adenosine 5'-phosphosulfate  (intracellular)
   Genes: Pvag_2448 or Pvag_2449
   KEGG R00529

9. 3'-Phospho-5'-adenylyl sulfate 3'-phosphohydrolase (MNXR966_i), EC 3.1.3.7
   H2O + 3'-phosphoadenosine-5'-phosphosulfate <=> adenosine 5'-phosphosulfate + phosphate  (intracellular)
   Genes: Pvag_2771 or Pvag_2447
   KEGG R00508

10. ADP:sulfate adenylyltransferase (MNXR4859_i), EC 2.7.7.5
   H(+) + sulfate + ADP <=> adenosine 5'-phosphosulfate + phosphate  (intracellular)
   Genes: Pvag_2448 or Pvag_2449
   KEGG R00530

11. Adenylylsulfate sulfohydrolase (MNXR5457_i), EC 3.6.2.1
   H2O + adenosine 5'-phosphosulfate <=> 2 H(+) + AMP + sulfate  (intracellular)
   Genes: Pvag_2448 or Pvag_2449
   KEGG R00531

12. Hydrogen-sulfide:ferredoxin oxidoreductase (MNXR56739_i), EC 1.8.7.1
   8 H(+) + 3 reduced ferredoxin + HSO(3)(-) <=> 3 oxidized ferredoxin + 3 H2O + hydrogen sulfide  (intracellular)
   Genes: Pvag_2454 or Pvag_2455 or Pvag_3626
   KEGG R00859

13. hydrogen-sulfide:acceptor oxidoreductase (MNXR56720_i), EC 1.8.99.1
   3 H2O + hydrogen sulfide + an oxidized electron acceptor <=> 6 H(+) + AH2 + HSO(3)(-)  (intracellular)
   Genes: Pvag_2454 or Pvag_2455 or Pvag_3626
   KEGG R00861

14. Succinyl-CoA:L-homoserine O-succinyltransferase (MNXR3051_i), EC 2.3.1.46
   CoA + O-succinyl-L-homoserinate(1-) <=> L-homoserine zwitterion + succinyl-CoA(5-)  (intracellular)
   Genes: Pvag_3487
   KEGG R01777